Coenzyme A biosynthesis in Cryobacterium lactosi

Class: Cofactor biosynthesis. Proteins placed by automatic annotation (unreviewed entries).

Sub-pathway: CoA from (R)-pantothenate
Step 1 of 5: pantothenate kinase (EC 2.7.1.33). Genes: coaA (E3T61_07470, A0A4R9BXX7)
  (R)-pantothenate + ATP = (R)-4'-phosphopantothenate + ADP + H(+) [RHEA:16373]
Step 3 of 5: phosphopantothenoylcysteine decarboxylase (EC 4.1.1.36); phosphopantothenate--cysteine ligase (CTP) (EC 6.3.2.5). Genes: coaBC (E3T61_02740, A0A4R9BXV9)
  N-[(R)-4-phosphopantothenoyl]-L-cysteine + H(+) = (R)-4'-phosphopantetheine + CO2 [RHEA:16793]
  (R)-4'-phosphopantothenate + L-cysteine + CTP = N-[(R)-4-phosphopantothenoyl]-L-cysteine + CMP + diphosphate + H(+) [RHEA:19397]
Step 4 of 5: pantetheine-phosphate adenylyltransferase (EC 2.7.7.3). Genes: coaD (E3T61_06820, A0A4R9BW05)
  (R)-4'-phosphopantetheine + ATP + H(+) = 3'-dephospho-CoA + diphosphate [RHEA:19801]
Step 5 of 5: dephospho-CoA kinase (EC 2.7.1.24). Genes: coaE (E3T61_02610, A0A4R9BXS5)
  3'-dephospho-CoA + ATP = ADP + CoA + H(+) [RHEA:18245]
